Bartonella krasnovii B60_6

Carbohydrate-active enzymes of this genome, by CAZy family (locus or protein name [GenBank protein]).
Taxonomy ID: 2267275
Lineage: cellular organisms; Bacteria; Pseudomonadati; Pseudomonadota; Alphaproteobacteria; Hyphomicrobiales; Bartonellaceae; Bartonella
Glycoside Hydrolases (GH) in 19 proteins; GlycosylTransferases (GT) in 8 proteins; Carbohydrate Esterases (CE) in 1 proteins; Carbohydrate-Binding Modules (CBM) in 2 proteins

GH19 (1): MNL11_05205 [UNF36516.1]
GH23 (5): MNL11_03815 [UNF37862.1]; MNL11_01900 [UNF37533.1]; MNL11_03505 [UNF37809.1]; MNL11_05605 [UNF36589.1]; MNL11_02965 [UNF37717.1]
GH24 (7): MNL11_01190 [UNF37402.1]; MNL11_00810 [UNF37336.1]; MNL11_07215 [UNF36859.1]; MNL11_02985 [UNF37721.1]; MNL11_03590 [UNF37820.1]; MNL11_03850 [UNF37869.1]; MNL11_04380 [UNF37962.1]
GH103 (1): MNL11_00305 [UNF37240.1]
GHnc (3): MNL11_08815 [UNF37153.1]; MNL11_07915 [UNF36982.1]; MNL11_04080 [UNF37912.1]
GT4 (1): MNL11_01780 [UNF37510.1]
GT19 (1): MNL11_02575 (LpxB) [UNF37652.1]
GT28 (1): MNL11_05555 [UNF36580.1]
GT30 (1): MNL11_00770 (WaaA) [UNF37328.1]
GT51 (2): MNL11_04225 [UNF37938.1]; MNL11_01570 [UNF37468.1]
GT84+GH189+GH94 (1): MNL11_08845 [UNF37158.1]
GT119 (1): MNL11_05560 [UNF36581.1]
CE11 (1): MNL11_05520 (LpxC) [UNF36573.1]
CBM50 (2): MNL11_02210 [UNF37590.1]; MNL11_08745 (LysM) [UNF37140.1]